Osmoregulated periplasmic glucan (OPG) biosynthesis in Erwinia piriflorinigrans CFBP 5888

Class: Glycan metabolism. Proteins placed by automatic annotation (unreviewed entries).

Other members. Genes: ymdD (EPIR_1553, V5Z6L5), mdoH (EPIR_1555, V5Z7B4), mdoG (EPIR_1554, V5Z7I0), mdoD3 (EPIR_2451, V5Z992)
